LPS core biosynthesis in Methylocaldum marinum

Class: Bacterial outer membrane biogenesis. Proteins placed by automatic annotation (unreviewed entries).

Member: D-glycero-beta-D-manno-heptose 1-phosphate adenylyltransferase (EC 2.7.7.70); D-glycero-beta-D-manno-heptose-7-phosphate kinase (EC 2.7.1.167). Genes: hldE (sS8_1251, A0A250KND5)
  D-glycero-beta-D-manno-heptose 1-phosphate + ATP + H(+) = ADP-D-glycero-beta-D-manno-heptose + diphosphate [RHEA:27465]
  D-glycero-beta-D-manno-heptose 7-phosphate + ATP = D-glycero-beta-D-manno-heptose 1,7-bisphosphate + ADP + H(+) [RHEA:27473]
Member: lipid IVA 3-deoxy-D-manno-octulosonic acid transferase (EC 2.4.99.12). Genes: sS8_0966 (A0A250KPM4)
  lipid IVA (E. coli) + CMP-3-deoxy-beta-D-manno-octulosonate = alpha-Kdo-(2->6)-lipid IVA (E. coli) + CMP + H(+) [RHEA:28066]
